Gluconeogenesis in Brevibacterium antiquum

Class: Carbohydrate biosynthesis. Proteins placed by automatic annotation (unreviewed entries).

Member: phosphoenolpyruvate carboxykinase (GTP) (EC 4.1.1.32). Genes: pckG (BANT10_03402, A0A2H1KRX9)
  oxaloacetate + GTP = phosphoenolpyruvate + GDP + CO2 [RHEA:10388]
Member: fructose-bisphosphatase (EC 3.1.3.11). Genes: BANT10_01281 (A0A2H1ITZ3)
  beta-D-fructose 1,6-bisphosphate + H2O = beta-D-fructose 6-phosphate + phosphate [RHEA:11064]
Member: pyruvate, water dikinase (EC 2.7.9.2). Genes: BANT10_02229 (A0A2H1JPA0)
  pyruvate + ATP + H2O = phosphoenolpyruvate + AMP + phosphate + 2 H(+) [RHEA:11364]
Member: triose-phosphate isomerase (EC 5.3.1.1). Genes: tpiA (BANT10_00257, A0A2H1HR25)
  D-glyceraldehyde 3-phosphate = dihydroxyacetone phosphate [RHEA:18585]
